Organism: Cellulosimicrobium protaetiae. Proteins placed by automatic annotation (unreviewed entries).

Member: thymidylate synthase (EC 2.1.1.45). Genes: thyA (FIC82_006520, A0A6M5UJT2)
  dUMP + (6R)-5,10-methylene-5,6,7,8-tetrahydrofolate = 7,8-dihydrofolate + dTMP [RHEA:12104]

Pathway: dTTP biosynthesis (pyrimidine metabolism) in Cellulosimicrobium protaetiae.
